Unassigned in Escherichia sp 3 2 53FAA
Subsystem of AGORA2 Escherichia sp 3 2 53FAA, a genome-scale metabolic model of Escherichia sp 3 2 53FAA, version 2.01. It holds 5 reactions and 4 genes.

1. Propanoate:CoA ligase (AMP-forming) irreversible
   ATP + H+ + Propionate -> Propinol adenylate + Diphosphate  (cytosol)
   Genes: 469598.5.peg.3373

2. Propinol Adenylate:Coa Ligase (AMP-Forming) Ec:6.2.1.17 Ec:6.2.1.1
   Propinol adenylate + CoA <-> AMP + H+ + Propanoyl-CoA  (cytosol)
   Genes: 469598.5.peg.3373

3. ATP:(R)-Glycerate 3-Phosphotransferase Ec:2.7.1.31
   ATP + D-glycerate -> 3-Phospho-D-glycerate + ADP + H+  (cytosol)
   Genes: 469598.5.peg.461

4. Isocitrate:NADP+ Oxidoreductase (Decarboxylating) Ec:1.1.1.42
   Isocitrate + NADP+ <-> oxalatosuccinate(3-) + H+ + NADPH  (cytosol)
   Genes: 469598.5.peg.2276 or 469598.5.peg.802

5. Oxalosuccinate:NADP+ Oxidoreductase (Decarboxylating) Ec:1.1.1.42
   oxalatosuccinate(3-) + H+ -> 2-Oxoglutarate + CO2  (cytosol)
   Genes: 469598.5.peg.2276 or 469598.5.peg.802

Genes: 469598.5.peg.2276, 469598.5.peg.802, 469598.5.peg.3373, 469598.5.peg.461